DIAPH2: predicted functional interactions
Reactome functional interaction network. Organism: Homo sapiens.

- DIAPH2 has a predicted functional interaction (classifier score) with FMNL1 (0.89), FMNL2 (0.92), FMNL3 (0.90), RHOA (0.91), RHOB (0.91).